Fatty Acid Metabolism in Meiothermus ruber DSM 1279
Subsystem of EMBL GEMs Meiothermus ruber DSM 1279, a genome-scale metabolic model of Meiothermus ruber DSM 1279. It holds 3 reactions.
The model file names no subsystems; reactions are grouped by the subsystem or pathway that their identifiers have in BiGG, VMH, KEGG or MetaCyc, so a group may be only a fragment of its pathway.

reaction | equation | compartment | EC | gene rule | PMID
PLIPA1E160 | H2O + Phosphatidylethanolamine (dihexadecanoyl, n-C16:0) => 2-Acyl-sn-glycero-3-phosphoethanolamine (n-C16:0) + H+ + Hexadecanoate (n-C16:0) | cytosol | 3.1.1.32 | - | -
PLIPA1E180 | H2O + Phosphatidylethanolamine (dioctadecanoyl, n-C18:0) => 2-Acyl-sn-glycero-3-phosphoethanolamine (n-C18:0) + H+ + Octadecanoate (n-C18:0) | cytosol | 3.1.1.32 | - | -
FAS200 | 3 H+ + Malonyl-CoA + 2 NADPH + Octadecanoate (n-C18:0) => CO2 + CoA + H2O + 2 NADP+ + Arachidic acid | cytosol | - | - | -